Teichoic acid biosynthesis - Brevibacillus parabrevis
KEGG pathway bpab00552
Organism: Brevibacillus parabrevis (Prokaryotes > Bacteria > Bacilli > Brevibacillus)
Derived from the reference map by orthology, which does not show that the pathway is active here.
Class: Metabolism > Glycan biosynthesis and metabolism

Reactions
- di-trans,poly-cis-Undecaprenyl diphosphate => di-trans,poly-cis-Undecaprenyl phosphate. di-trans,poly-cis-Undecaprenyl diphosphate + H2O <=> di-trans,poly-cis-Undecaprenyl phosphate + Orthophosphate (R05627, EC 3.6.1.27). Catalysed by undecaprenyl-diphosphatase: PSE45_04380, PSE45_04680; undecaprenyl-diphosphatase: PSE45_22430.
- UDP-N-acetyl-D-glucosamine + di-trans,poly-cis-Undecaprenyl phosphate => N-Acetyl-alpha-D-glucosaminyl-diphospho-ditrans,octacis-undecaprenol. UDP-N-acetyl-D-glucosamine + di-trans,poly-cis-Undecaprenyl phosphate <=> N-Acetyl-alpha-D-glucosaminyl-diphospho-ditrans,octacis-undecaprenol + UMP (R12859, EC 2.7.8.33). Catalysed by UDP-GlcNAc:undecaprenyl-phosphate/decaprenyl-phosphate GlcNAc-1-phosphate transferase: PSE45_25770.
- N-Acetyl-alpha-D-glucosaminyl-diphospho-ditrans,octacis-undecaprenol + UDP-N-acetyl-D-mannosamine => N-Acetyl-beta-D-mannosaminyl-(1->4)-N-acetyl-alpha-D-glucosaminyl-diphospho-ditrans,octacis-undecaprenol. UDP-N-acetyl-D-mannosamine + N-Acetyl-alpha-D-glucosaminyl-diphospho-ditrans,octacis-undecaprenol <=> N-Acetyl-beta-D-mannosaminyl-(1->4)-N-acetyl-alpha-D-glucosaminyl-diphospho-ditrans,octacis-undecaprenol + UDP (R06129, EC 2.4.1.187). Catalysed by N-acetylglucosaminyldiphosphoundecaprenol N-acetyl-beta-D-mannosaminyltransferase: PSE45_25775.
- UDP-D-glucose + 1,2-Diacyl-sn-glycerol => beta-Glc-DAG. UDP-D-glucose + 1,2-Diacyl-sn-glycerol <=> UDP + beta-Glc-DAG (R12898, EC 2.4.1.315). Catalysed by processive 1,2-diacylglycerol beta-glucosyltransferase: PSE45_01215, PSE45_19165.
- UDP-D-glucose + beta-Glc-DAG => Glc2-DAG. UDP-D-glucose + beta-Glc-DAG <=> UDP + Glc2-DAG (R12899, EC 2.4.1.315). Catalysed by processive 1,2-diacylglycerol beta-glucosyltransferase: PSE45_01215, PSE45_19165.

Other genes on the map
- PSE45_02705: LCP family protein [K01005; EC 2.7.8.-]
- PSE45_08355: LCP family protein [K01005; EC 2.7.8.-]
- PSE45_17555: LCP family protein [K01005; EC 2.7.8.-]
- PSE45_18910: LCP family protein [K01005; EC 2.7.8.-]
- PSE45_19925: LCP family protein [K01005; EC 2.7.8.-]
